Butanoate metabolism in Clostridium cellulovorans 743B
Subsystem of EMBL GEMs Clostridium cellulovorans 743B, a genome-scale metabolic model of Clostridium cellulovorans 743B. It holds 3 reactions and 4 genes.
The model file names no subsystems; reactions are grouped by the subsystem or pathway that their identifiers have in BiGG, VMH, KEGG or MetaCyc, so a group may be only a fragment of its pathway.

1. Butyrate kinase (BUTKr), EC 2.7.2.7
   ATP + Butyrate (n-C4:0) → ADP + Butanoyl phosphate  (cytosol)
   Genes: WP_010073682.1

2. Phosphate butyryltransferase (PBUTT), EC 2.3.1.19
   Butanoyl-CoA + Phosphate ⇌ CoA + Butanoyl phosphate  (cytosol)
   Genes: WP_010073683.1

3. HCO3 equilibration reaction (HCO3E), EC 4.2.1.1
   CO2 + H2O ⇌ H+ + Bicarbonate  (cytosol)
   Genes: WP_010074896.1 or WP_010075087.1 (can also be spontaneous)

Genes: WP_010073682.1, WP_010074896.1, WP_010075087.1, WP_010073683.1